EMBL GEMs Williamwhitmania taraxaci A7P 90m, a genome-scale metabolic model of Williamwhitmania taraxaci A7P 90m: subsystems with one or two reactions
The model file names no subsystems; reactions are grouped by the subsystem or pathway that their identifiers have in BiGG, VMH, KEGG or MetaCyc, so a group may be only a fragment of its pathway.

Ubiquinone and other terpenoid-quinone biosynthesis
1. 2 succinyl 6 hydroxy 2 4 cyclohexadiene 1 carboxylate synthase (2S6HCCi), EC 2.2.1.9, 2.5.1.64, 4.1.1.71
   2-Oxoglutarate + H+ + Isochorismate → 2-Succinyl-6-hydroxy-2,4-cyclohexadiene-1-carboxylate + CO2 + Pyruvate  (cytosol)
   Genes: WP_092440345.1

PHAs Metabolism
1. 3 Hydroxyacyl ACPCoA Transacylase (3HAACOAT100)
   (R)-3-Hydroxydecanoyl-[acyl-carrier protein] + Coenzyme A ⇌ Acyl carrier protein + (R)-Hydroxydecanoyl-CoA  (cytosol)
2. 3R  3 Hydroxyacyl CoANADP oxidoreductase (RHACOAR100), EC 1.1.1.36
   3-Oxodecanoyl-CoA + H+ + Nicotinamide adenine dinucleotide phosphate - reduced ⇌ Nicotinamide adenine dinucleotide phosphate + (R)-Hydroxydecanoyl-CoA  (cytosol)

Benzoate degradation
1. 3-oxoadipyl-CoA thiolase (3OXCOAT), EC 2.3.1.174
   Coenzyme A + 3-Oxoadipyl-CoA → Acetyl-CoA + Succinyl-CoA  (cytosol)
   Genes: WP_092436909.1

Aminosugars metabolism
1. Phosphoacetylglucosamine mutase (ACGAMPM), EC 5.4.2.3
   N-Acetyl-D-glucosamine 6-phosphate ⇌ N-Acetyl-D-glucosamine 1-phosphate  (cytosol)

Fatty Acid Degradation
1. Acyl-CoA dehydrogenase (butanoyl-CoA) (ACOAD1), EC 1.3.99.2
   Crotonoyl-CoA + H+ + Nicotinamide adenine dinucleotide - reduced → Butanoyl-CoA + Nicotinamide adenine dinucleotide  (cytosol)
   Genes: WP_092435638.1 or WP_092440453.1
2. Acyl-CoA dehydrogenase (hexanoyl-CoA) (ACOAD2), EC 1.3.1.44
   H+ + Trans-Hex-2-enoyl-CoA + Nicotinamide adenine dinucleotide - reduced → Hexanoyl-CoA (n-C6:0CoA) + Nicotinamide adenine dinucleotide  (cytosol)
   Genes: WP_092440453.1

Vitamins and Cofactor Biosynthesis
1. Acyl Carrier Protein Synthase (ACPS), EC 3.6.1.-
   Coenzyme A + H2O → 2 H+ + Pantetheine 4'-phosphate + Adenosine 3',5'-bisphosphate  (cytosol)
   Genes: WP_092440586.1
2. Phosphopantothenate-cysteine ligase (PPNCL), EC 6.3.2.5
   D-4'-Phosphopantothenate + CTP + L-Cysteine → N-((R)-4-Phosphopantothenoyl)-L-cysteine + CDP + H+ + Phosphate  (cytosol)
   Genes: WP_092437646.1

Nucleotides
1. Adenylate kinase (d form) (ADKd)
   DAMP + DATP ⇌ 2 DADP  (cytosol)
   Genes: WP_092434393.1 or WP_092436727.1
2. Sulfate adenylyltransferase (SADT), EC 2.7.7.4
   ATP + H+ + Sulfate → Adenosine 5'-phosphosulfate + Diphosphate  (cytosol)
   Genes: WP_092436219.1 and WP_092436221.1

Thiamine metabolism
1. 4 amino 5 hydroxymethyl 2 methylpyrimidine synthetase (AHMMPS)
   5-amino-1-(5-phospho-D-ribosyl)imidazole + 2 H+ → 4-Amino-5-hydroxymethyl-2-methylpyrimidine + Glycolaldehyde + Phosphate  (cytosol)

Coenzymes and prosthetic groups
1. 4 amino 5 hydroxymethyl 2 methylpyrimidine synthetase (AHMMPS_1)
   5-amino-1-(5-phospho-D-ribosyl)imidazole + H2O → 4-Amino-5-hydroxymethyl-2-methylpyrimidine + Glycolaldehyde + 0.5 O2 + Phosphate  (cytosol)
2. Biotin synthase (BTS_1), EC 2.8.1.6
   Dethiobiotin + 2 Sulfur → Biotin + H+ + Hydrogen sulfide  (cytosol)

IMP Biosynthesis
1. Phosphoribosylaminoimidazole carboxylase (AIRCr), EC 4.1.1.21
   5-amino-1-(5-phospho-D-ribosyl)imidazole + CO2 ⇌ 5-amino-1-(5-phospho-D-ribosyl)imidazole-4-carboxylate + H+  (cytosol)
   Genes: WP_092437727.1

Glycerolipid metabolism
1. Alcohol dehydrogenase  glycerol  NADP (ALCD19y), EC 1.1.1.72
   D-Glyceraldehyde + H+ + Nicotinamide adenine dinucleotide phosphate - reduced → Glycerol + Nicotinamide adenine dinucleotide phosphate  (cytosol)
   Genes: WP_092439292.1
2. D-Glyceraldehyde dehydrogenase (GLYALDDr), EC 1.2.1.3
   D-Glyceraldehyde + H2O + Nicotinamide adenine dinucleotide → (R)-Glycerate + 2 H+ + Nicotinamide adenine dinucleotide - reduced  (cytosol)
   Genes: WP_092435943.1

1 2 Propanediol Catabolism
1. Alcohol dehydrogenase Propanal (ALCD3ir), EC 1.1.1.202
   H+ + Nicotinamide adenine dinucleotide - reduced + Propanal ⇌ Nicotinamide adenine dinucleotide + 1-Propanol  (cytosol)
   Genes: WP_092440449.1

Tryptophan metabolism
1. Aldehyde dehydrogenase (indole-3-acetaldehyde, NAD) (ALDD20x), EC 1.2.1.3
   H2O + Nicotinamide adenine dinucleotide + Indole 3 acetaldehyde → 2 H+ + Nicotinamide adenine dinucleotide - reduced + Indole 3 acetate  (cytosol)
   Genes: WP_092435943.1
2. Tryptophan transaminase (TRPTA), EC 2.6.1.27
   2-Oxoglutarate + L-Tryptophan ⇌ L-Glutamate + Indolepyruvate  (cytosol)
   Genes: WP_092434774.1 or WP_092437306.1 or WP_092439603.1

Starch metabolism
1. Amylose hydrolysis by alpha-1,4-amylase (AMYLe)
   199 H2O + Amylose (n=300 repeat units, alpha-1,4-glc) → 100 D-Glucose + 100 Maltose  (extracellular space)
   Genes: WP_092436655.1

Phenylalanine, tyrosine and tryptophan biosynthesis
1. Anthranilate synthase 2 (ANS2), EC 4.1.3.27
   Chorismate + Ammonium → Anthranilate + H+ + H2O + Pyruvate  (cytosol)
   Genes: WP_092438349.1 and WP_092438351.1

Sulfur metabolism
1. Adenosine 5'-phosphosulfate reductase; (APSR), EC 1.8.4.10
   Adenosine 5'-phosphosulfate + Reduced thioredoxin → AMP + 2 H+ + Sulfite + Oxidized thioredoxin  (cytosol)
   Genes: WP_092438243.1

Alternate Carbon and Nitrogen source, Amines and Polyamines Metabolism
1. Betaine-aldehyde dehydrogenase (BETALDHy), EC 1.2.1.8
   Betaine aldehyde + H2O + Nicotinamide adenine dinucleotide phosphate → Glycine betaine + 2 H+ + Nicotinamide adenine dinucleotide phosphate - reduced  (cytosol)

Cellulose Metabolism
1. Cellobiose phosphorylase (CEPA), EC 2.4.1.20
   Phosphate + Cellobiose ⇌ D-Glucose 1-phosphate + D-Glucose  (cytosol)
   Genes: WP_092440093.1

Other Amino Acid Metabolism
1. Choline dehydrogenase (CHOLD), EC 1.1.1.1
   Choline + Nicotinamide adenine dinucleotide → Betaine aldehyde + H+ + Nicotinamide adenine dinucleotide - reduced  (cytosol)
   Genes: WP_092440451.1

Folate biosynthesis
1. Dihydroneopterin aldolase (DHNPA_1)
   Dihydroneopterin → Glycolaldehyde + 2 Amino 4 hydroxy 6 hydroxymethyl 7 8 dihydropteridine  (cytosol)
   Genes: WP_092438913.1
2. PABB, EC 2.6.1.85
   Chorismate + Ammonium → 4-amino-4-deoxychorismate + H2O  (cytosol)
   Genes: WP_092435498.1

UTP/CTP de novo Synthesis
1. DHORD3, EC 1.3.3.1
   (S)-Dihydroorotate + Menaquinone 6 ⇌ Orotate + Menaquinol 6  (cytosol)
   Genes: WP_092436643.1

Riboflavin metabolism
1. GTP cyclohydrolase II (GTPCII)
   GTP + 3 H2O → Formate + 2 H+ + Diphosphate + 2 5 Diamino 6 hydroxy 4 5 phosphoribosylamino pyrimidine  (cytosol)
   Genes: WP_092434550.1
2. Diaminohydroxyphosphoribosylaminopyrimidine deaminase (DHPPDA)
   H+ + H2O + 2 5 Diamino 6 hydroxy 4 5 phosphoribosylamino pyrimidine → 5-Amino-6-(5'-phosphoribosylamino)uracil + Ammonium  (cytosol)
   Genes: WP_092437872.1

Polyprenyl Metabolism
1. Decaprenyl synthase (DPPS), EC 2.5.1.91
   Farnesyl diphosphate + 7 Isopentenyl diphosphate → 7 Diphosphate + All trans Decaprenyl diphosphate  (cytosol)
   Genes: WP_092436471.1
2. Undecaprenyl-diphosphate synthase (UDPDPS)
   Isopentenyl diphosphate + All trans Decaprenyl diphosphate → Diphosphate + Undecaprenyl diphosphate  (cytosol)
   Genes: WP_092436471.1

Pyrimidine catabolism
1. Dihydrouracil dehydrogenase (NADP) (DURAD), EC 1.3.1.2
   5,6-dihydrouracil + Nicotinamide adenine dinucleotide phosphate ⇌ H+ + Nicotinamide adenine dinucleotide phosphate - reduced + Uracil  (cytosol)
   Genes: WP_092436540.1 or WP_092440611.1

Fatty acid activation
1. Fatty acid  CoA ligase  hexadecanoate (FACOAL160), EC 6.2.1.3
   ATP + Coenzyme A + Hexadecanoate (n-C16:0) → AMP + Palmitoyl-CoA (n-C16:0CoA) + Diphosphate  (cytosol)
   Genes: WP_092438757.1

Phosphate and sulfur
1. FMN dependent monooxygenase  butanesulfonate (FDMO2_1)
   O2 + Butanesulfonate + Flavin mononucleotide reduced → Butanal + FMN + H+ + H2O + Sulfite  (cytosol)

Iron uptake and metabolism
1. Flavodoxin reductase (NADPH) (FLDR2)
   2 Flavodoxin semi oxidized + Nicotinamide adenine dinucleotide phosphate - reduced → 2 Flavodoxin reduced + H+ + Nicotinamide adenine dinucleotide phosphate  (cytosol)
   Genes: WP_092436302.1 and WP_092440170.1

Respiratory chain
1. FRDO, EC 1.18.1.2
   Nicotinamide adenine dinucleotide phosphate + Reduced ferredoxin ⇌ H+ + Nicotinamide adenine dinucleotide phosphate - reduced + Oxidized ferredoxin  (cytosol)
   Genes: WP_092436480.1 and WP_092436482.1
2. LDH D1 (LDH_D1)
   D-Lactate + Menaquinone 6 → Pyruvate + Menaquinol 6  (cytosol)
   Genes: WP_092436274.1

Glycolysis
1. GADktpp, EC 1.1.99.3
   Flavin adenine dinucleotide oxidized [cytosol] + D-Gluconate [periplasm] ⇌ Flavin adenine dinucleotide reduced [cytosol] + 2-Dehydro-D-gluconate [periplasm]

Galactose metabolism
1. Galactose 1 phosphate uridylyltransferase (GALT), EC 2.7.7.64
   Alpha-D-Galactose 1-phosphate + H+ + UTP ⇌ Diphosphate + UDPgalactose  (cytosol)

Glycogen Metabolism
1. Glycogen hydrolysis by samylases (GLYCOe)
   1124 H2O + Glycogen (n=1500 repeat units) (glc alpha 1,4/6 glc) → 750 D-Glucose + 375 Maltose  (extracellular space)
   Genes: WP_092436655.1

Calvin cycle/Pentose phosphate pathway
1. Glyoxalase I; Ni-dependent (GLYOX_1), EC 4.4.1.5
   (R)-S-Lactoylglutathione ⇌ Reduced glutathione + Methylglyoxal  (cytosol)

Glutathione metabolism
1. Glutathione peridoxase (GTHPi), EC 1.11.1.9
   2 Reduced glutathione + Hydrogen peroxide → Oxidized glutathione + 2 H2O  (cytosol)
   Genes: WP_092436607.1 or WP_092440066.1
2. Glutathione hydralase (periplasmic) (GTHRDH_syn), EC 3.4.19, 3.4.19.13
   Reduced glutathione + H2O → Cys-Gly + L-Glutamate  (cytosol)

Nitrite metabolism
1. Hydroxylamine reductase (HAMR), EC 1.7.99.1
   2 H+ + Nicotinamide adenine dinucleotide - reduced + Hydroxylamine → H2O + Nicotinamide adenine dinucleotide + Ammonium  (cytosol)
   Genes: WP_092434624.1
2. NTRARz
   Nitrate + Reduced thioredoxin → H2O + Nitrite + Oxidized thioredoxin  (cytosol)
   Genes: WP_092435496.1

Tyrosine metabolism
1. 2-hydroxyhepta-2,4-diene-1,7-dioate isomerase (HHDDI)
   2-Hydroxyhepta-2-4-dienedioate ⇌ 2-Oxohept-3-ene-1,7-dioate  (cytosol)
   Genes: WP_092438328.1

Citrate cycle (TCA cycle)
1. Isocitrate dehydrogenase (NAD) (ICDHx), EC 1.1.1.41
   Isocitrate + Nicotinamide adenine dinucleotide ⇌ 2-Oxoglutarate + CO2 + Nicotinamide adenine dinucleotide - reduced  (cytosol)
   Genes: WP_092440897.1

Fatty acid elongation
1. B-ketoacyl synthetase (palmitate, n-C16:0) (KAS8), EC 2.3.1.85
   Acetyl-CoA + 20 H+ + 7 Malonyl-CoA + 14 Nicotinamide adenine dinucleotide phosphate - reduced → 7 CO2 + 8 Coenzyme A + 6 H2O + Hexadecanoate (n-C16:0) + 14 Nicotinamide adenine dinucleotide phosphate  (cytosol)
   Genes: WP_092437815.1 and WP_092439296.1

Laminarine Metabolism
1. Laminarinase (extracellular) (LMNe)
   14 H2O + Laminarin (n=30 repeat units, beta -1,3 glc) → 15 Laminaribiose  (extracellular space)
   Genes: WP_092437829.1

Starch and sucrose metabolism
1. Alpha glucosidase (MALT), EC 3.2.1.20
   H2O + Maltose → 2 D-Glucose  (cytosol)
   Genes: WP_092437416.1
2. Maltose phosphorylase (MPL), EC 2.4.1.8
   Maltose + Phosphate → D-Glucose + Beta D Glucose 1 phosphate  (cytosol)
   Genes: WP_092436571.1

Fructose and mannose metabolism
1. Mannose 1 phosphate guanylyltransferase (MAN1PT), EC 2.7.7.13
   GTP + H+ + D-Mannose 1-phosphate → GDP-D-mannose + Diphosphate  (cytosol)
   Genes: WP_092435599.1

Terpenoid backbone biosynthesis
1. 2C-methyl-D-erythritol 2,4 cyclodiphosphate dehydratase (MECDPDH_syn)
   2-C-methyl-D-erythritol 2,4-cyclodiphosphate + Nicotinamide adenine dinucleotide phosphate - reduced → 1-hydroxy-2-methyl-2-(E)-butenyl 4-diphosphate + H2O + Nicotinamide adenine dinucleotide phosphate  (cytosol)
   Genes: WP_092438076.1

Carbohydrates and related molecules
1. Maltodextrin glucosidase  dextrin (MLTG6)
   2 H2O + Dextrin → 2 D-Glucose  (cytosol)
   Genes: WP_092437416.1
2. B phosphoglucomutase (PGMT_B), EC 5.4.2.6
   Beta D glucose 6 phosphate ⇌ Beta D Glucose 1 phosphate  (cytosol)
   Genes: WP_092436568.1

Wood Ljungadhl Pathway
1. 5,10-methylenetetrahydrofolate reductase (Ferredoxin) Electron bifurcating (MTHFR5)
   H+ + 5,10-Methylenetetrahydrofolate + 2 Nicotinamide adenine dinucleotide - reduced + Ferredoxin (oxidized form 4:2) ⇌ 5-Methyltetrahydrofolate + 2 Nicotinamide adenine dinucleotide + Ferredoxin (reduced form 4:2)  (cytosol)

Nicotinate and nicotinamide metabolism
1. NAPRTase (NAPRT), EC 2.4.2.11
   H+ + Nicotinate + 5-Phospho-alpha-D-ribose 1-diphosphate → Nicotinate D-ribonucleotide + Diphosphate  (cytosol)
   Genes: WP_092438823.1

Biomass and maintenance functions
1. Nucleoside-triphosphatase (ATP) (NTP1), EC 3.6.4.9
   ATP + H2O → ADP + H+ + Phosphate  (cytosol)
   Genes: WP_092434576.1 or WP_092435267.1 or WP_092438225.1
2. ATP maintenance requirement (ATPM), EC 3.6.1.15, 3.6.1.3, 3.6.1.5
   ATP + H2O → ADP + H+ + Phosphate  (cytosol)
   Genes: none (spontaneous)

Nitrate Reduction Pathway
1. Nitrite Reductase (hydroxylamine forming) (NTRIR5)
   5 H+ + Nitrite + 2 Ferredoxin (reduced form 4:2) → H2O + 2 Ferredoxin (oxidized form 4:2) + Hydroxylamine  (cytosol)

Gluconeogenesis
1. Pyruvate dehydrogenase (lipoamide) (PDHa), EC 1.2.4.1
   H+ + Pyruvate + Lipoamide → CO2 + S-Acetyldihydrolipoamide  (cytosol)
   Genes: WP_092437243.1
2. Pyruvate dehydrogenase (dihydrolipoamide) reversible (PDHbr), EC 2.3.1.12
   Coenzyme A + S-Acetyldihydrolipoamide ⇌ Acetyl-CoA + Dihydrolipoamide  (cytosol)

Respiration
1. Polyphosphate kinase (PPK2r)
   ATP + Diphosphate → ADP + Inorganic triphosphate  (cytosol)
   Genes: WP_092434689.1 or WP_092434837.1
2. Polyphosphate kinase (PPKr)
   ATP + Phosphate → ADP + Diphosphate  (cytosol)
   Genes: WP_092434689.1 or WP_092434837.1

Vitamin B6 metabolism
1. Pyridoxine oxidase (PYDXNO), EC 1.4.3.5
   O2 + Pyridoxine → Hydrogen peroxide + Pyridoxal  (cytosol)
   Genes: WP_092437039.1 or WP_092441001.1

Pyridoxine Metabolism
1. Pyridoxal oxidase (PYDXO), EC 1.4.3.5
   2 Hydrogen peroxide + Pyridoxamine → 2 H2O + Ammonium + 0.5 O2 + Pyridoxal  (cytosol)
   Genes: WP_092437039.1

Raffinose Metabolism
1. Raffinose hydrolyzing enzyme (RAFH), EC 3.2.1.26
   H2O + Raffinose → D-Fructose + Melibiose  (cytosol)
   Genes: WP_092438744.1

Oxidoreduction of electron transfer metabolites
1. Succinyl-coA reductase (NADPH) (SSCOARy), EC 1.2.1.76
   H+ + Nicotinamide adenine dinucleotide phosphate - reduced + Succinyl-CoA ⇌ Coenzyme A + Nicotinamide adenine dinucleotide phosphate + Succinic semialdehyde  (cytosol)

Aromatic Compound degradation
1. Succinyl:benzoate CoA transferase (SUCBZT1)
   4 H+ + Succinyl-CoA + Benzoate ⇌ Succinate + Benzoyl-CoA  (cytosol)
   Genes: WP_092440447.1
2. Succinyl:4-hydroxybenzoate CoA transferase (SUCBZT2)
   4-Hydroxybenzoate + Succinyl-CoA ⇌ Succinate + 4 hydroxybenoyl CoA  (cytosol)
   Genes: WP_092440447.1

SUC transport
1. Sucrose transport in via ABC transport (SUCRabc)
   ATP [cytosol] + H2O [cytosol] + Sucrose [extracellular space] → ADP [cytosol] + H+ [cytosol] + Phosphate [cytosol] + Sucrose [cytosol]

Lipopolysaccharide biosynthesis
1. DTDP-4-dehydrorhamnose reductase (TDPDRRr), EC 1.1.1.133
   DTDP-L-rhamnose + Nicotinamide adenine dinucleotide phosphate ⇌ DTDP-4-dehydro-6-deoxy-L-mannose + H+ + Nicotinamide adenine dinucleotide phosphate - reduced  (cytosol)
   Genes: WP_092435758.1

Cofactor and Prosthetic Group Metabolism
1. Hydrogen peroxide reductase (thioredoxin) (THIORDXi), EC 1.11.1.16
   Hydrogen peroxide + Reduced thioredoxin → 2 H2O + Oxidized thioredoxin  (cytosol)
   Genes: (WP_092437891.1 and WP_092439869.1) or (WP_092439869.1 and WP_092440024.1)

Nucleotide interconversion
1. TMDSf, EC 2.1.1.45
   DUMP + Reduced FMN + 5,10-Methylenetetrahydrofolate → DTMP + FMN + 5,6,7,8-Tetrahydrofolate  (cytosol)

Aminosugar metabolism
1. UDP-N-acetyl-D-glucosamine 2-epimerase (Hydrolysis) (UAG2EMA), EC 5.1.3.7
   H2O + UDP-N-acetyl-D-glucosamine → N-Acetyl-D-mannosamine + H+ + UDP  (cytosol)
   Genes: WP_092439337.1